# Phenylalanine metabolism - Elusimicrobium minutum
KEGG pathway emi00360
Organism: Elusimicrobium minutum (Prokaryotes > Bacteria > Elusimicrobiota > Elusimicrobium)
Genes are placed on KEGG's reference pathway by orthology. The organism may not use every step.
Class: Metabolism > Amino acid metabolism

## Reactions
Phenylpyruvate <=> L-Phenylalanine. L-Phenylalanine + 2-Oxoglutarate <=> Phenylpyruvate + L-Glutamate (R00694, EC 2.6.1.1, 2.6.1.9). Catalysed by aspartate aminotransferase: Emin_0749; histidinol-phosphate aminotransferase: Emin_0712.
